Organism: Hymenobacter swuensis DY53, genome GCF_000576555.1 (Bacteroidota); 9 of 9 orthologous groups of one pathway present.

- LpxA, Acyl-[acyl carrier protein]--UDP-N-acetylglucosamine O-acyltransferase (COG1043; EC 2.3.1.129): HSW_RS10590 (WP_044001901.1, 266 aa)
- LpxC, UDP-3-O-acyl-N-acetylglucosamine deacetylase (COG0774; EC 3.5.1.108): HSW_RS10595 (WP_044001902.1, 464 aa)
- LpxD, UDP-3-O-[3-hydroxymyristoyl] glucosamine N-acyltransferase (COG1044; EC 2.3.1.191): HSW_RS10600 (WP_044001903.1, 346 aa)
- LpxB, Lipid A disaccharide synthetase (COG0763; EC 2.4.1.182): HSW_RS16035 (WP_044002745.1, 369 aa)
- LpxK, Tetraacyldisaccharide-1-P 4'-kinase (Lipid A 4'-kinase) (COG1663; EC 2.7.1.130): HSW_RS12960 (WP_044002279.1, 355 aa)
- KdsA, 3-deoxy-D-manno-octulosonic acid (KDO) 8-phosphate synthase (COG2877; EC 2.5.1.55): HSW_RS16165 (WP_044002775.1, 274 aa)
- KdsB, CMP-2-keto-3-deoxyoctulosonic acid synthetase (COG1212; EC 2.7.7.38): HSW_RS10110 (WP_044001831.1, 249 aa)
- KdtA, 3-deoxy-D-manno-octulosonic-acid transferase (COG1519; EC 2.4.99.12;EC 2.4.99.13): HSW_RS13575 (WP_044002373.1, 416 aa)
- LpxP, Palmitoleoyl-ACP: Kdo2-lipid-IV acyltransferase (COG1560; EC 2.3.1.242): HSW_RS05910 (WP_052346153.1, 296 aa)

Pathway or system: Lipid A biosynthesis.
